A KEGG organism pathway
Organism: Flagellimonas ulvae (Prokaryotes > Bacteria > Bacteroidota > Flagellimonas)
Projected from a reference pathway through KEGG orthologs, so not all of it need apply to this organism.
Only part of this genome's gene assignments is listed here.

## Reactions
* UDP-N-acetyl-alpha-D-glucosamine => UDP-3-O-(3-hydroxytetradecanoyl)-N-acetylglucosamine. (3R)-3-Hydroxytetradecanoyl-[acyl-carrier protein] + UDP-N-acetyl-alpha-D-glucosamine <=> Acyl-carrier protein + UDP-3-O-(3-hydroxytetradecanoyl)-N-acetylglucosamine (R04567, EC 2.3.1.129). Catalysed by UDP-N-acetylglucosamine acyltransferase: lpxA (ACOKFD_02665).
* UDP-2,3-bis(3-hydroxytetradecanoyl)glucosamine + Lipid X => Lipid A disaccharide. UDP-2,3-bis(3-hydroxytetradecanoyl)glucosamine + Lipid X <=> UDP + Lipid A disaccharide (R04606, EC 2.4.1.182). Catalysed by lipid-A-disaccharide synthase: lpxB (ACOKFD_09550).

Name of this pathway: Lipopolysaccharide biosynthesis - Flagellimonas ulvae
KEGG pathway fue00540
Class: Metabolism > Glycan biosynthesis and metabolism
